Alanine, aspartate and glutamate metabolism - Salmo trutta (river trout)
KEGG pathway stru00250
Organism: Salmo trutta (river trout) (Eukaryotes > Animals > Fishes > other Teleostei)
The steps and any description are KEGG's general ones. This genome's genes are matched to them by orthology.
Class: Metabolism > Amino acid metabolism

## GABA (gamma-Aminobutyrate) shunt (module M00027, complete in this genome)
1) L-Glutamate => 4-Aminobutanoate. L-Glutamate <=> 4-Aminobutanoate + CO2 (R00261, EC 4.1.1.15). Catalysed by glutamate decarboxylase: 115156028, 115157033, gad3 (115157035), 115157383, gad1a (115160749), 115169436, gad2 (115195687).
2) 4-Aminobutanoate <=> Succinate semialdehyde. 4-Aminobutanoate + 2-Oxoglutarate <=> Succinate semialdehyde + L-Glutamate (R01648, EC 2.6.1.19). Catalysed by 4-aminobutyrate aminotransferase / (S)-3-amino-2-methylpropionate transaminase: 115147392, 115171987, 115208398.
3) Succinate semialdehyde => Succinate. Succinate semialdehyde + NAD+ + H2O <=> Succinate + NADH + H+ (R00713, EC 1.2.1.24). Catalysed by succinate-semialdehyde dehydrogenase: aldh5a1 (115179688).

## Further reactions
- L-Glutamate => L-Glutamine. ATP + L-Glutamate + Ammonia <=> ADP + Orthophosphate + L-Glutamine (R00253, EC 6.3.1.2). Catalysed by glutamine synthetase: 115157095, 115158590, 115159515, 115169678, 115192323.
- L-Glutamine => Ammonia + L-Glutamate. L-Glutamine + H2O <=> L-Glutamate + Ammonia (R00256, EC 3.5.1.2, 6.3.5.5). Catalysed by glutaminase: 115166191, 115168350, 115195983; carbamoyl-phosphate synthase / aspartate carbamoyltransferase / dihydroorotase: 115174751, cad (115192272).
- Ammonia => Carbamoyl phosphate. 2 ATP + Ammonia + CO2 + H2O <=> 2 ADP + Orthophosphate + Carbamoyl phosphate (R00149, EC 6.3.4.16). Catalysed by carbamoyl-phosphate synthase (ammonia): cps1 (115160979).
- L-Glutamine => Carbamoyl phosphate. 2 ATP + L-Glutamine + HCO3- + H2O <=> 2 ADP + Orthophosphate + L-Glutamate + Carbamoyl phosphate (R00575, EC 6.3.5.5). Catalysed by carbamoyl-phosphate synthase / aspartate carbamoyltransferase / dihydroorotase: 115174751, cad.
- 2-Oxoglutaramate => 2-Oxoglutarate. 2-Oxoglutaramate + H2O <=> 2-Oxoglutarate + Ammonia (R00269, EC 3.5.1.3). Catalysed by omega-amidase: nit2 (115151414).
- L-Glutamine => D-Glucosamine 6-phosphate. L-Glutamine + D-Fructose 6-phosphate <=> L-Glutamate + D-Glucosamine 6-phosphate (R00768, EC 2.6.1.16). Catalysed by glutamine---fructose-6-phosphate transaminase (isomerizing): 115164533, 115174516, 115204536.
- Citrate => beta-Citryl-L-glutamate. ATP + Citrate + L-Glutamate <=> ADP + Orthophosphate + beta-Citryl-L-glutamate (R10677, EC 6.3.1.17). Catalysed by beta-citrylglutamate/N-acetylaspartylglutamate synthase: 115168921.
- L-Alanine <=> Pyruvate. L-Alanine + 2-Oxoglutarate <=> Pyruvate + L-Glutamate (R00258, EC 2.6.1.2). Catalysed by alanine transaminase: si:ch211-217a12.1 (115150791), 115169551, 115195518, gpt2 (115202920).
- L-Alanine => Pyruvate. L-Alanine + Glyoxylate <=> Pyruvate + Glycine (R00369, EC 2.6.1.44). Catalysed by alanine-glyoxylate transaminase / (R)-3-amino-2-methylpropionate-pyruvate transaminase: agxt2 (115149465); alanine-glyoxylate transaminase / serine-glyoxylate transaminase / serine-pyruvate transaminase: agxta (115151468), agxtb (115156690).
- 2-Oxosuccinamate => Oxaloacetate. 2-Oxosuccinamate + H2O <=> Oxaloacetate + Ammonia (R00348, EC 3.5.1.3). Catalysed by omega-amidase: nit2.
- L-Aspartate <=> Oxaloacetate. L-Aspartate + 2-Oxoglutarate <=> Oxaloacetate + L-Glutamate (R00355, EC 2.6.1.1). Catalysed by aspartate aminotransferase, cytoplasmic: 115147523, 115153413, 115177821, got1l1 (115200120), 115201574; aspartate aminotransferase, mitochondrial: 115151970, 115167196, got2a (115196788), 115203136.
- L-Aspartate => Oxaloacetate. L-Aspartate + H2O + Oxygen <=> Oxaloacetate + Ammonia + Hydrogen peroxide (R00357, EC 1.4.3.2). Catalysed by L-amino-acid oxidase: 115163246, 115197037, il4i1 (115206184).
- D-Aspartate => Oxaloacetate. D-Aspartate + H2O + Oxygen <=> Oxaloacetate + Ammonia + Hydrogen peroxide (R00359, EC 1.4.3.1). Catalysed by D-aspartate oxidase: ddo (115161995).
- L-Asparagine => L-Aspartate. L-Asparagine + H2O <=> L-Aspartate + Ammonia (R00485, EC 3.5.1.1). Catalysed by L-asparaginase / beta-aspartyl-peptidase: si:dkey-103j14.5 (115153417), asrgl1 (115193786).
- L-Aspartate => N-Acetyl-L-aspartate. Acetyl-CoA + L-Aspartate <=> CoA + N-Acetyl-L-aspartate (R00487, EC 2.3.1.17). Catalysed by aspartate N-acetyltransferase: 115189945.
- N-Acetyl-L-aspartate => L-Aspartate. N-Acetyl-L-aspartate + H2O <=> Acetate + L-Aspartate (R00488, EC 3.5.1.15). Catalysed by aspartoacylase: aspa (115154322).
- L-Aspartate => N6-(1,2-Dicarboxyethyl)-AMP. GTP + IMP + L-Aspartate <=> GDP + Orthophosphate + N6-(1,2-Dicarboxyethyl)-AMP (R01135, EC 6.3.4.4). Catalysed by adenylosuccinate synthase: 115172664.
- N6-(1,2-Dicarboxyethyl)-AMP => Fumarate. N6-(1,2-Dicarboxyethyl)-AMP <=> Fumarate + AMP (R01083, EC 4.3.2.2). Catalysed by adenylosuccinate lyase: 115196283.
- L-Aspartate => N-Carbamoyl-L-aspartate. Carbamoyl phosphate + L-Aspartate <=> Orthophosphate + N-Carbamoyl-L-aspartate (R01397, EC 2.1.3.2). Catalysed by carbamoyl-phosphate synthase / aspartate carbamoyltransferase / dihydroorotase: 115174751, cad.
- L-Aspartate => N-(L-Arginino)succinate. ATP + L-Citrulline + L-Aspartate <=> AMP + Diphosphate + N-(L-Arginino)succinate (R01954, EC 6.3.4.5). Catalysed by argininosuccinate synthase: ass1 (115204074).
- N-(L-Arginino)succinate => Fumarate. N-(L-Arginino)succinate <=> Fumarate + L-Arginine (R01086, EC 4.3.2.1). Catalysed by argininosuccinate lyase: asl (115154997).
- N-Acetyl-L-aspartate => N-Acetylaspartylglutamate. ATP + N-Acetyl-L-aspartate + L-Glutamate <=> ADP + Orthophosphate + N-Acetylaspartylglutamate (R10678, EC 6.3.2.41). Catalysed by beta-citrylglutamate/N-acetylaspartylglutamate synthase: 115168921.

## Modules complete in this genome
- GABA (gamma-Aminobutyrate) shunt (M00027)
